Organism: Sphingomonas desiccabilis. Proteins placed by automatic annotation (unreviewed entries).

Member: enoyl-[acyl-carrier-protein] reductase (NADH) (EC 1.3.1.9). Genes: fabI (EO081_08250, A0A4Q2INR3)
  a 2,3-saturated acyl-[ACP] + NAD(+) = a (2E)-enoyl-[ACP] + NADH + H(+) [RHEA:10240]
Member: beta-ketoacyl-[acyl-carrier-protein] synthase III (EC 2.3.1.180). Genes: fabH (EO081_14005, A0A4Q2IRA7)
  malonyl-[ACP] + acetyl-CoA + H(+) = 3-oxobutanoyl-[ACP] + CO2 + CoA [RHEA:12080]
Member: 3-oxoacyl-[acyl-carrier-protein] reductase (EC 1.1.1.100). Genes: fabG (EO081_06220, A0A4Q2J1J8)
  a (3R)-hydroxyacyl-[ACP] + NADP(+) = a 3-oxoacyl-[ACP] + NADPH + H(+) [RHEA:17397]
Member: beta-ketoacyl-[acyl-carrier-protein] synthase I (EC 2.3.1.41); beta-ketoacyl-[acyl-carrier-protein] synthase II (EC 2.3.1.179). Genes: fabF (EO081_06230, A0A4Q2J0Z7)
  a fatty acyl-[ACP] + malonyl-[ACP] + H(+) = a 3-oxoacyl-[ACP] + holo-[ACP] + CO2 [RHEA:22836]
  (9Z)-hexadecenoyl-[ACP] + malonyl-[ACP] + H(+) = 3-oxo-(11Z)-octadecenoyl-[ACP] + holo-[ACP] + CO2 [RHEA:55040]
Other members. Genes: EO081_16420 (A0A4Q2IQ64), acpP (EO081_06225, A0A4Q2J0I7)

Pathway: fatty acid biosynthesis (lipid metabolism) in Sphingomonas desiccabilis.
